RNA polymerase - Sphingobium yanoikuyae
KEGG pathway sya03020
Organism: Sphingobium yanoikuyae (Prokaryotes > Bacteria > Alphaproteobacteria > Sphingobium)
Derived from the reference map by orthology, which does not show that the pathway is active here.
Class: Genetic Information Processing > Transcription

## Genes
rpoB (A6768_17685): DNA-directed RNA polymerase subunit beta [K03043; EC 2.7.7.6]
rpoC (A6768_17690): DNA-directed RNA polymerase subunit beta' [K03046; EC 2.7.7.6]
A6768_18970: DNA-directed RNA polymerase subunit alpha [K03040; EC 2.7.7.6]
A6768_16455: DNA-directed RNA polymerase subunit omega [K03060; EC 2.7.7.6]
